Glycerophospholipid metabolism - Marinobacter salinus
KEGG pathway msq00564
Organism: Marinobacter salinus (Prokaryotes > Bacteria > other Gammaproteobacteria > Marinobacter)
Derived from the reference map by orthology, which does not show that the pathway is active here.
Class: Metabolism > Lipid metabolism

Phosphatidylethanolamine (PE) biosynthesis, PA => PS => PE (module M00093, complete in this genome)
1) Phosphatidate => CDP-diacylglycerol. CTP + Phosphatidate <=> Diphosphate + CDP-diacylglycerol (R01799, EC 2.7.7.41). Catalysed by phosphatidate cytidylyltransferase: BKP64_08565.
2) CDP-diacylglycerol => Phosphatidylserine. CDP-diacylglycerol + L-Serine <=> CMP + Phosphatidylserine (R01800, EC 2.7.8.8). Catalysed by CDP-diacylglycerol---serine O-phosphatidyltransferase: BKP64_11680.
3) Phosphatidylserine => Phosphatidylethanolamine. Phosphatidylserine <=> Phosphatidylethanolamine + CO2 (R02055, EC 4.1.1.65). Catalysed by phosphatidylserine decarboxylase: BKP64_01890.

Further reactions
  Phosphatidylcholine => 1-Acyl-sn-glycero-3-phosphocholine. Phosphatidylcholine + H2O <=> 1-Acyl-sn-glycero-3-phosphocholine + Fatty acid (R01315, EC 3.1.1.4). Catalysed by phospholipase A1/A2: BKP64_13290; TAG lipase / steryl ester hydrolase / phospholipase A2 / LPA acyltransferase: BKP64_04850, BKP64_05480.
  Phosphatidylcholine => 2-Acyl-sn-glycero-3-phosphocholine. Phosphatidylcholine + H2O <=> 2-Acyl-sn-glycero-3-phosphocholine + Fatty acid (R01316, EC 3.1.1.32). Catalysed by phospholipase A1/A2: BKP64_13290.
  sn-Glycero-3-phosphocholine => sn-Glycerol 3-phosphate + Choline. sn-Glycero-3-phosphocholine + H2O <=> Choline + sn-Glycerol 3-phosphate (R01030, EC 3.1.4.46). Catalysed by glycerophosphoryl diester phosphodiesterase: BKP64_03195, BKP64_16460.
  sn-Glycerol 3-phosphate <=> Glycerone phosphate. sn-Glycerol 3-phosphate + NAD+ <=> Glycerone phosphate + NADH + H+ (R00842, EC 1.1.1.94). Catalysed by glycerol-3-phosphate dehydrogenase (NAD(P)+): BKP64_05330.
  1-Acyl-sn-glycerol 3-phosphate => Phosphatidate. Phosphatidate + CoA <=> 1-Acyl-sn-glycerol 3-phosphate + Acyl-CoA (R02241, EC 2.3.1.51). Catalysed by 1-acyl-sn-glycerol-3-phosphate acyltransferase: BKP64_16515, BKP64_16850; TAG lipase / steryl ester hydrolase / phospholipase A2 / LPA acyltransferase: BKP64_04850, BKP64_05480.
  sn-Glycerol 3-phosphate <=> Glycerone phosphate. sn-Glycerol 3-phosphate + NADP+ <=> Glycerone phosphate + NADPH + H+ (R00844, EC 1.1.1.94). Catalysed by glycerol-3-phosphate dehydrogenase (NAD(P)+): BKP64_05330.
  sn-Glycerol 3-phosphate <=> Glycerone phosphate. sn-Glycerol 3-phosphate + FAD <=> Glycerone phosphate + FADH2 (R00848, EC 1.1.5.3). Catalysed by glycerol-3-phosphate dehydrogenase: BKP64_06225, BKP64_03625.
  sn-Glycerol 3-phosphate => 1-Acyl-sn-glycerol 3-phosphate. sn-Glycerol 3-phosphate + Acyl-CoA <=> 1-Acyl-sn-glycerol 3-phosphate + CoA (R00851, EC 2.3.1.15). Catalysed by glycerol-3-phosphate O-acyltransferase: BKP64_10195.
  sn-Glycerol 3-phosphate => 1-Acyl-sn-glycerol 3-phosphate. Acyl phosphate + sn-Glycerol 3-phosphate <=> 1-Acyl-sn-glycerol 3-phosphate + Orthophosphate (R12241, EC 2.3.1.275). Catalysed by acyl phosphate:glycerol-3-phosphate acyltransferase: BKP64_12755.
  Phosphatidylserine => 2-Acyl-sn-glycero-3-phosphoserine. Phosphatidylserine + H2O <=> 2-Acyl-sn-glycero-3-phosphoserine + Fatty acid (R04034, EC 3.1.1.32). Catalysed by phospholipase A1/A2: BKP64_13290.
  Ethanolamine <=> Acetaldehyde. Ethanolamine <=> Acetaldehyde + Ammonia (R00749, EC 4.3.1.7). Catalysed by ethanolamine ammonia-lyase large subunit: BKP64_13565; ethanolamine ammonia-lyase small subunit: BKP64_13560.
  Phosphatidylethanolamine => 1-Acyl-sn-glycero-3-phosphoethanolamine. Phosphatidylethanolamine + H2O <=> 1-Acyl-sn-glycero-3-phosphoethanolamine + Fatty acid (R02053, EC 3.1.1.4). Catalysed by phospholipase A1/A2: BKP64_13290; TAG lipase / steryl ester hydrolase / phospholipase A2 / LPA acyltransferase: BKP64_04850, BKP64_05480.
  sn-Glycero-3-phosphoethanolamine => Ethanolamine + sn-Glycerol 3-phosphate. sn-Glycero-3-phosphoethanolamine + H2O <=> Ethanolamine + sn-Glycerol 3-phosphate (R01470, EC 3.1.4.46). Catalysed by glycerophosphoryl diester phosphodiesterase: BKP64_03195, BKP64_16460.
  Phosphatidylethanolamine => 2-Acyl-sn-glycero-3-phosphoethanolamine. Phosphatidylethanolamine + H2O <=> 2-Acyl-sn-glycero-3-phosphoethanolamine + Fatty acid (R02054, EC 3.1.1.32). Catalysed by phospholipase A1/A2: BKP64_13290.
  CDP-diacylglycerol => Phosphatidylglycerophosphate. CDP-diacylglycerol + sn-Glycerol 3-phosphate <=> CMP + Phosphatidylglycerophosphate (R01801, EC 2.7.8.5). Catalysed by CDP-diacylglycerol---glycerol-3-phosphate 3-phosphatidyltransferase: BKP64_06455.
  Phosphatidylglycerophosphate => Phosphatidylglycerol. Phosphatidylglycerophosphate + H2O <=> Phosphatidylglycerol + Orthophosphate (R02029, EC 3.1.3.27). Catalysed by phosphatidylglycerophosphatase A: BKP64_11860.
  CDP-diacylglycerol + Phosphatidylglycerol => Cardiolipin. Phosphatidylglycerol + CDP-diacylglycerol <=> Cardiolipin + CMP (R02030, EC 2.7.8.41). Catalysed by cardiolipin synthase (CMP-forming): BKP64_07950.
  Phosphatidylglycerol => Cardiolipin. 2 Phosphatidylglycerol <=> Cardiolipin + Glycerol (R07390, EC 2.7.8.-). Catalysed by cardiolipin synthase A/B: BKP64_13065.
  Phosphatidylglycerol => Cardiolipin. Phosphatidylglycerol + Phosphatidylethanolamine <=> Cardiolipin + Ethanolamine (R11062, EC 2.7.8.-). Catalysed by cardiolipin synthase C: BKP64_15150.

Modules complete in this genome
  Phosphatidylethanolamine (PE) biosynthesis, PA => PS => PE (M00093)
